Organism: Micromonas commoda
Source: MapMan bin assignment (PLAZA 5.0)

Genes assigned to this bin (1):
- MCO05G740

MapMan bin: RNA processing > RNA modification > tRNA methylation > TRM11-TRM112 tRNA guanosine-methyltransferase complex > component TRM11
Identifier: 16.5.7.5.1
Parent bin: RNA processing > RNA modification > tRNA methylation > TRM11-TRM112 tRNA guanosine-methyltransferase complex
